Fatty acid oxidation in Bacillus smithii 7 3 47FAA
Subsystem of AGORA2 Bacillus smithii 7 3 47FAA, a genome-scale metabolic model of Bacillus smithii 7 3 47FAA, version 2.01. It holds 8 reactions and 6 genes.

1. acetyl-CoA C-acyltransferase (butanoyl-CoA) (r) (ACACT2r), EC 2.3.1.16
   Acetyl-CoA + Butanoyl-CoA ⇌ 3-Oxohexanoyl-CoA + CoA  (cytosol)
   Genes: HMPREF1015_RS04895 or (HMPREF1015_RS03880 or HMPREF1015_RS01100) or (HMPREF1015_RS01100 or HMPREF1015_RS03880)

2. acetyl-CoA C-acyltransferase (hexanoyl-CoA) (r) (ACACT3r), EC 2.3.1.16
   Acetyl-CoA + Hexanoyl-CoA (n-C6:0CoA) ⇌ 3-Oxooctanoyl-CoA + CoA  (cytosol)
   Genes: HMPREF1015_RS04895 or (HMPREF1015_RS01100 or HMPREF1015_RS03880)

3. acetyl-CoA C-acyltransferase (octanoyl-CoA) (r) (ACACT4r), EC 2.3.1.16
   Acetyl-CoA + Octanoyl-CoA (n-C8:0CoA) ⇌ 3-Oxodecanoyl-CoA + CoA  (cytosol)
   Genes: HMPREF1015_RS04895 or (HMPREF1015_RS01100 or HMPREF1015_RS03880)

4. acetyl-CoA C-acyltransferase (decanoyl-CoA) (r) (ACACT5r), EC 2.3.1.16
   Acetyl-CoA + Decanoyl-CoA (n-C10:0CoA) ⇌ 3-Oxododecanoyl-CoA + CoA  (cytosol)
   Genes: HMPREF1015_RS04895 or (HMPREF1015_RS01100 or HMPREF1015_RS03880)

5. acetyl-CoA C-acyltransferase (dodecanoyl-CoA) (r) (ACACT6r), EC 2.3.1.16
   Acetyl-CoA + Dodecanoyl-CoA (n-C12:0CoA) ⇌ 3-Oxotetradecanoyl-CoA + CoA  (cytosol)
   Genes: HMPREF1015_RS04895 or (HMPREF1015_RS01100 or HMPREF1015_RS03880)

6. acetyl-CoA C-acyltransferase (tetradecanoyl-CoA) (r) (ACACT7r), EC 2.3.1.16
   Acetyl-CoA + Tetradecanoyl-CoA (n-C14:0CoA) ⇌ 3-oxopalmitoyl-CoA(4-) + CoA  (cytosol)
   Genes: HMPREF1015_RS04895 or (HMPREF1015_RS03880 or HMPREF1015_RS01100)

7. Acetyl Coenzyme A Acp Transacylase (ACOATA), EC 2.3.1.38
   acyl carrier protein + Acetyl-CoA ⇌ Acetyl-ACP + CoA  (cytosol)
   Genes: HMPREF1015_RS06290 and HMPREF1015_RS06285

8. Malonyl Coenzyme A-Acp Transacylase (MCOATA), EC 2.3.1.85
   acyl carrier protein + Malonyl-CoA ⇌ CoA + Malonyl-[acyl-carrier protein]  (cytosol)
   Genes: HMPREF1015_RS10555

Genes: HMPREF1015_RS04895, HMPREF1015_RS03880, HMPREF1015_RS01100, HMPREF1015_RS06290, HMPREF1015_RS06285, HMPREF1015_RS10555